L-leucine biosynthesis in Nostocoides jenkinsii Ben 74

Class: Amino-acid biosynthesis. Proteins placed by automatic annotation (unreviewed entries).

Sub-pathway: L-leucine from 3-methyl-2-oxobutanoate
Step 1 of 4: 2-isopropylmalate synthase (EC 2.3.3.13). Genes: leuA (BN13_380003, A0A077MEH4)
  3-methyl-2-oxobutanoate + acetyl-CoA + H2O = (2S)-2-isopropylmalate + CoA + H(+) [RHEA:21524]
Step 2 of 4: 3-isopropylmalate dehydratase (EC 4.2.1.33). Genes: leuC (BN13_100003, A0A077M473), leuD (BN13_100002, A0A077M9C7)
  (2R,3S)-3-isopropylmalate = (2S)-2-isopropylmalate [RHEA:32287]
Step 3 of 4: 3-isopropylmalate dehydrogenase (EC 1.1.1.85). Genes: leuB (BN13_100021, A0A077M969)
  (2R,3S)-3-isopropylmalate + NAD(+) = 4-methyl-2-oxopentanoate + CO2 + NADH [RHEA:32271]
Step 4 of 4: branched-chain-amino-acid transaminase (EC 2.6.1.42). Genes: BN13_100011 (A0A077M961)
  L-isoleucine + 2-oxoglutarate = (S)-3-methyl-2-oxopentanoate + L-glutamate [RHEA:24801]
  L-valine + 2-oxoglutarate = 3-methyl-2-oxobutanoate + L-glutamate [RHEA:24813]
  L-leucine + 2-oxoglutarate = 4-methyl-2-oxopentanoate + L-glutamate [RHEA:18321]
